Organism: Polynucleobacter asymbioticus QLW-P1DMWA-1, genome GCF_000016345.1 (Betaproteobacteria); 21 of 21 orthologous groups of one pathway present.

- RpsA, Ribosomal protein S1 (COG0539): PNUC_RS02610 (WP_011902345.1, 557 aa)
- RpsB, Ribosomal protein S2 (COG0052): PNUC_RS07590 (WP_011903288.1, 249 aa)
- RpsC, Ribosomal protein S3 (COG0092): PNUC_RS00345 (WP_011901906.1, 275 aa)
- RpsD, Ribosomal protein S4 or related protein (COG0522): PNUC_RS00440 (WP_011901924.1, 207 aa)
- RpsE, Ribosomal protein S5 (COG0098): PNUC_RS00400 (WP_011901917.1, 172 aa)
- RpsF, Ribosomal protein S6 (COG0360): PNUC_RS02205 (WP_011902265.1, 124 aa)
- RpsG, Ribosomal protein S7 (COG0049): PNUC_RS00295 (WP_011901897.1, 156 aa)
- RpsH, Ribosomal protein S8 (COG0096): PNUC_RS00385 (WP_011901914.1, 131 aa)
- RpsI, Ribosomal protein S9 (COG0103): PNUC_RS09775 (WP_011903720.1, 133 aa)
- RpsJ, Ribosomal protein S10 (COG0051): PNUC_RS00310 (WP_011901899.1, 103 aa)
- RpsK, Ribosomal protein S11 (COG0100): PNUC_RS00435 (WP_011901923.1, 135 aa)
- RpsL, Ribosomal protein S12 (COG0048): PNUC_RS00290 (WP_011901896.1, 126 aa)
- RpsM, Ribosomal protein S13 (COG0099): PNUC_RS00430 (WP_011901922.1, 121 aa)
- RpsN, Ribosomal protein S14 (COG0199): PNUC_RS00380 (WP_011901913.1, 101 aa)
- RpsO, Ribosomal protein S15P/S13E (COG0184): PNUC_RS05515 (WP_011902897.1, 89 aa)
- RpsP, Ribosomal protein S16 (COG0228): PNUC_RS02695 (WP_011902362.1, 81 aa)
- RpsQ, Ribosomal protein S17 (COG0186): PNUC_RS00360 (WP_011901909.1, 89 aa)
- RpsR, Ribosomal protein S18 (COG0238): PNUC_RS02215 (WP_011902267.1, 90 aa)
- RpsS, Ribosomal protein S19 (COG0185): PNUC_RS00335 (WP_011901904.1, 92 aa)
- RpsT, Ribosomal protein S20 (COG0268): PNUC_RS09125 (WP_011903592.1, 88 aa)
- RpsU, Ribosomal protein S21 (COG0828): PNUC_RS08850 (WP_011903537.1, 70 aa)

Pathway or system: Ribosome 30S subunit.
